Organism: Nipponia nippon. Proteins placed by automatic annotation (unreviewed entries).

Other members. Genes: Y956_06737 (A0A091UJX1)

Pathway: dopamine biosynthesis (catecholamine biosynthesis) in Nipponia nippon.
